A KEGG organism pathway
Organism: Pseudomonas hormoni (Prokaryotes > Bacteria > other Gammaproteobacteria > Pseudomonas)
Projected from a reference pathway through KEGG orthologs, so not all of it need apply to this organism.
Only part of this genome's gene assignments is listed here.

Reaction sequence 1 (genes listed for only part of it)
1. L-Methionine => S-Adenosyl-L-methionine. Orthophosphate + Diphosphate + S-Adenosyl-L-methionine <=> ATP + L-Methionine + H2O (R00177, EC 2.5.1.6). Catalysed by S-adenosylmethionine synthetase: metK (KJF94_24480).
2. S-Adenosyl-L-methionine => S-Adenosyl-L-homocysteine. S-Adenosyl-L-methionine + DNA cytosine <=> S-Adenosyl-L-homocysteine + 5-Methylcytosine in DNA (R04858, EC 2.1.1.37). Catalysed by DNA (cytosine-5)-methyltransferase 1: KJF94_07005.
3. S-Adenosyl-L-homocysteine => L-Homocysteine. S-Adenosyl-L-homocysteine + H2O <=> Adenosine + L-Homocysteine (R00192, EC 3.13.2.1). Catalysed by adenosylhomocysteinase: ahcY (KJF94_24535).
4. L-Serine + L-Homocysteine => L-Cystathionine. Reaction R01290.

Further reactions
5,10-Methylenetetrahydrofolate <=> 5,10-Methenyltetrahydrofolate. 5,10-Methylenetetrahydrofolate + NADP+ <=> 5,10-Methenyltetrahydrofolate + NADPH (R01220, EC 1.5.1.5). Catalysed by methylenetetrahydrofolate dehydrogenase (NADP+) / methenyltetrahydrofolate cyclohydrolase: folD (KJF94_16560).
5,10-Methenyltetrahydrofolate <=> 10-Formyltetrahydrofolate. 5,10-Methenyltetrahydrofolate + H2O <=> 10-Formyltetrahydrofolate + H+ (R01655, EC 3.5.4.9). Catalysed by methylenetetrahydrofolate dehydrogenase (NADP+) / methenyltetrahydrofolate cyclohydrolase: folD.
Choline => Betaine aldehyde. Choline + Acceptor <=> Betaine aldehyde + Reduced acceptor (R01025, EC 1.1.99.1). Catalysed by choline dehydrogenase: betA (KJF94_24380).
5-Methyltetrahydrofolate <=> Tetrahydrofolate. 5-Methyltetrahydrofolate + L-Homocysteine <=> Tetrahydrofolate + L-Methionine (R00946, EC 2.1.1.13). Catalysed by 5-methyltetrahydrofolate--homocysteine methyltransferase: metH (KJF94_09715).
Tetrahydrofolate <=> 5,10-Methylenetetrahydrofolate. [Protein]-S8-aminomethyldihydrolipoyllysine + Tetrahydrofolate <=> Dihydrolipoylprotein + 5,10-Methylenetetrahydrofolate + Ammonia (R04125, EC 2.1.2.10). Catalysed by glycine cleavage system T protein (aminomethyltransferase): gcvT (KJF94_20110), gcvT (KJF94_25255).
5,10-Methylenetetrahydrofolate <=> Dihydrofolate. dUMP + 5,10-Methylenetetrahydrofolate <=> Dihydrofolate + dTMP (R02101, EC 2.1.1.45). Catalysed by thymidylate synthase: KJF94_24970.
Dihydrofolate <=> Tetrahydrofolate. Tetrahydrofolate + NAD+ <=> Dihydrofolate + NADH + H+ (R00936, EC 1.5.1.3). Catalysed by dihydromonapterin reductase / dihydrofolate reductase: folM (KJF94_01285).
Dihydrofolate <=> Tetrahydrofolate. Tetrahydrofolate + NADP+ <=> Dihydrofolate + NADPH + H+ (R00939, EC 1.5.1.3). Catalysed by dihydromonapterin reductase / dihydrofolate reductase: folM.
5,10-Methylenetetrahydrofolate => 5-Methyltetrahydrofolate. 5-Methyltetrahydrofolate + NAD+ <=> 5,10-Methylenetetrahydrofolate + NADH + H+ (R07168, EC 1.5.1.54). Catalysed by methylenetetrahydrofolate reductase (NADH): metF (KJF94_24540).
5,10-Methenyltetrahydrofolate => Folinic acid. Folinic acid <=> 5,10-Methenyltetrahydrofolate + H2O (R02300, EC 2.1.2.10). Catalysed by glycine cleavage system T protein (aminomethyltransferase): gcvT.
5,10-Methenyltetrahydrofolate => Tetrahydrofolate. 5'-Phosphoribosylglycinamide + 5,10-Methenyltetrahydrofolate + H2O <=> 5'-Phosphoribosyl-N-formylglycinamide + Tetrahydrofolate (R04326, EC 2.1.2.2). Catalysed by phosphoribosylglycinamide formyltransferase 1: purN (KJF94_05145).
10-Formyltetrahydrofolate => Tetrahydrofolate. 10-Formyltetrahydrofolate + H2O <=> Formate + Tetrahydrofolate (R00944, EC 3.5.1.10). Catalysed by formyltetrahydrofolate deformylase: purU (KJF94_20385), purU (KJF94_24200).
10-Formyltetrahydrofolate <=> Tetrahydrofolate. 10-Formyltetrahydrofolate + 5'-Phosphoribosylglycinamide <=> Tetrahydrofolate + 5'-Phosphoribosyl-N-formylglycinamide (R04325, EC 2.1.2.2). Catalysed by phosphoribosylglycinamide formyltransferase 1: purN.
10-Formyltetrahydrofolate <=> Tetrahydrofolate. 10-Formyltetrahydrofolate + 1-(5'-Phosphoribosyl)-5-amino-4-imidazolecarboxamide <=> Tetrahydrofolate + 1-(5'-Phosphoribosyl)-5-formamido-4-imidazolecarboxamide (R04560, EC 2.1.2.3). Catalysed by phosphoribosylaminoimidazolecarboxamide formyltransferase / IMP cyclohydrolase: purH (KJF94_29715).

Other genes on the map
lpdA (KJF94_05080): dihydrolipoyl dehydrogenase [K00382; EC 1.8.1.4]
lpdA (KJF94_12860): dihydrolipoyl dehydrogenase [K00382; EC 1.8.1.4]
lpdA (KJF94_26420): dihydrolipoyl dehydrogenase [K00382; EC 1.8.1.4]
gcvH (KJF94_20095): glycine cleavage system H protein [K02437]
gcvH (KJF94_25250): glycine cleavage system H protein [K02437]

Name of this pathway: One carbon pool by folate - Pseudomonas hormoni
KEGG pathway phom00670
Class: Metabolism > Metabolism of cofactors and vitamins
